Polypeptide chain elongation in Actinomyces weissii

Class: Protein biosynthesis. Proteins placed by automatic annotation (unreviewed entries).

Other members. Genes: efp (JG540_05055, A0A7T7S2M6)
